A KEGG organism pathway
Organism: Bdellovibrio bacteriovorus Tiberius (Prokaryotes > Bacteria > Bdellovibrionota > Bdellovibrio)
Derived from the reference map by orthology, which does not show that the pathway is active here.

Reactions
- UDP-N-acetyl-alpha-D-glucosamine => UDP-N-acetyl-3-(1-carboxyvinyl)-D-glucosamine. Phosphoenolpyruvate + UDP-N-acetyl-alpha-D-glucosamine <=> UDP-N-acetyl-3-(1-carboxyvinyl)-D-glucosamine + Orthophosphate (R00660, EC 2.5.1.7). Catalysed by UDP-N-acetylglucosamine 1-carboxyvinyltransferase: murA (Bdt_0066).
- UDP-N-acetyl-3-(1-carboxyvinyl)-D-glucosamine => UDP-N-acetylmuramate. UDP-N-acetylmuramate + NAD+ <=> UDP-N-acetyl-3-(1-carboxyvinyl)-D-glucosamine + NADH + H+ (R03191, EC 1.3.1.98). Catalysed by UDP-N-acetylmuramate dehydrogenase: murB (Bdt_3158).
- UDP-N-acetylmuramate => UDP-N-acetylmuramoyl-L-alanine. ATP + UDP-N-acetylmuramate + L-Alanine <=> ADP + Orthophosphate + UDP-N-acetylmuramoyl-L-alanine (R03193, EC 6.3.2.8). Catalysed by UDP-N-acetylmuramate--alanine ligase: murC (Bdt_3126).
- UDP-N-acetylmuramoyl-L-alanine => UDP-N-acetylmuramoyl-L-alanyl-D-glutamate. ATP + UDP-N-acetylmuramoyl-L-alanine + D-Glutamate <=> ADP + Orthophosphate + UDP-N-acetylmuramoyl-L-alanyl-D-glutamate (R02783, EC 6.3.2.9). Catalysed by UDP-N-acetylmuramoylalanine--D-glutamate ligase: murD (Bdt_0049), murD (Bdt_3130).
- UDP-N-acetylmuramoyl-L-alanyl-gamma-D-glutamyl-L-lysine + D-Alanyl-D-alanine => UDPMurNAc(oyl-L-Ala-D-gamma-Glu-L-Lys-D-Ala-D-Ala). ATP + UDP-N-acetylmuramoyl-L-alanyl-gamma-D-glutamyl-L-lysine + D-Alanyl-D-alanine <=> ADP + Orthophosphate + UDPMurNAc(oyl-L-Ala-D-gamma-Glu-L-Lys-D-Ala-D-Ala) (R04573, EC 6.3.2.10). Catalysed by UDP-N-acetylmuramoyl-tripeptide--D-alanyl-D-alanine ligase: murF (Bdt_3133).
- UDPMurNAc(oyl-L-Ala-D-gamma-Glu-L-Lys-D-Ala-D-Ala) + di-trans,poly-cis-Undecaprenyl phosphate => MurAc(oyl-L-Ala-D-gamma-Glu-L-Lys-D-Ala-D-Ala)-diphospho-undecaprenol. UDPMurNAc(oyl-L-Ala-D-gamma-Glu-L-Lys-D-Ala-D-Ala) + di-trans,poly-cis-Undecaprenyl phosphate <=> UMP + MurAc(oyl-L-Ala-D-gamma-Glu-L-Lys-D-Ala-D-Ala)-diphospho-undecaprenol (R05629, EC 2.7.8.13). Catalysed by phospho-N-acetylmuramoyl-pentapeptide-transferase: mraY (Bdt_3131).
- MurAc(oyl-L-Ala-D-gamma-Glu-L-Lys-D-Ala-D-Ala)-diphospho-undecaprenol => Undecaprenyl-diphospho-N-acetylmuramoyl-(N-acetylglucosamine)-L-alanyl-gamma-D-glutamyl-L-lysyl-D-alanyl-D-alanine. MurAc(oyl-L-Ala-D-gamma-Glu-L-Lys-D-Ala-D-Ala)-diphospho-undecaprenol + UDP-N-acetyl-alpha-D-glucosamine <=> Undecaprenyl-diphospho-N-acetylmuramoyl-(N-acetylglucosamine)-L-alanyl-gamma-D-glutamyl-L-lysyl-D-alanyl-D-alanine + UDP (R05662, EC 2.4.1.227). Catalysed by UDP-N-acetylglucosamine--N-acetylmuramyl-(pentapeptide) pyrophosphoryl-undecaprenol N-acetylglucosamine transferase: murG (Bdt_3127).
- UDP-N-acetylmuramoyl-L-alanyl-D-glutamate => UDP-N-acetylmuramoyl-L-alanyl-gamma-D-glutamyl-meso-2,6-diaminopimelate. ATP + UDP-N-acetylmuramoyl-L-alanyl-D-glutamate + meso-2,6-Diaminoheptanedioate <=> ADP + Orthophosphate + UDP-N-acetylmuramoyl-L-alanyl-gamma-D-glutamyl-meso-2,6-diaminopimelate (R02788, EC 6.3.2.13). Catalysed by UDP-N-acetylmuramoyl-L-alanyl-D-glutamate--2,6-diaminopimelate ligase: murE (Bdt_3134).
- UDP-N-acetylmuramoyl-L-alanyl-gamma-D-glutamyl-meso-2,6-diaminopimelate + D-Alanyl-D-alanine => UDP-N-acetylmuramoyl-L-alanyl-D-glutamyl-6-carboxy-L-lysyl-D-alanyl-D-alanine. ATP + UDP-N-acetylmuramoyl-L-alanyl-gamma-D-glutamyl-meso-2,6-diaminopimelate + D-Alanyl-D-alanine <=> ADP + Orthophosphate + UDP-N-acetylmuramoyl-L-alanyl-D-glutamyl-6-carboxy-L-lysyl-D-alanyl-D-alanine (R04617, EC 6.3.2.10). Catalysed by UDP-N-acetylmuramoyl-tripeptide--D-alanyl-D-alanine ligase: murF.
- UDP-N-acetylmuramoyl-L-alanyl-D-glutamyl-6-carboxy-L-lysyl-D-alanyl-D-alanine + di-trans,poly-cis-Undecaprenyl phosphate => Undecaprenyl-diphospho-N-acetylmuramoyl-L-alanyl-D-glutamyl-meso-2,6-diaminopimeloyl-D-alanyl-D-alanine. UDP-N-acetylmuramoyl-L-alanyl-D-glutamyl-6-carboxy-L-lysyl-D-alanyl-D-alanine + di-trans,poly-cis-Undecaprenyl phosphate <=> UMP + Undecaprenyl-diphospho-N-acetylmuramoyl-L-alanyl-D-glutamyl-meso-2,6-diaminopimeloyl-D-alanyl-D-alanine (R05630, EC 2.7.8.13). Catalysed by phospho-N-acetylmuramoyl-pentapeptide-transferase: mraY.
- Undecaprenyl-diphospho-N-acetylmuramoyl-L-alanyl-D-glutamyl-meso-2,6-diaminopimeloyl-D-alanyl-D-alanine => Undecaprenyl-diphospho-N-acetylmuramoyl-(N-acetylglucosamine)-L-alanyl-D-glutamyl-meso-2,6-diaminopimeloyl-D-alanyl-D-alanine. Undecaprenyl-diphospho-N-acetylmuramoyl-L-alanyl-D-glutamyl-meso-2,6-diaminopimeloyl-D-alanyl-D-alanine + UDP-N-acetyl-alpha-D-glucosamine <=> Undecaprenyl-diphospho-N-acetylmuramoyl-(N-acetylglucosamine)-L-alanyl-D-glutamyl-meso-2,6-diaminopimeloyl-D-alanyl-D-alanine + UDP (R05032, EC 2.4.1.227). Catalysed by UDP-N-acetylglucosamine--N-acetylmuramyl-(pentapeptide) pyrophosphoryl-undecaprenol N-acetylglucosamine transferase: murG.
- UDP-N-acetyl-3-(1-carboxyvinyl)-D-glucosamine => UDP-N-acetylmuramate. UDP-N-acetylmuramate + NADP+ <=> UDP-N-acetyl-3-(1-carboxyvinyl)-D-glucosamine + NADPH + H+ (R03192, EC 1.3.1.98). Catalysed by UDP-N-acetylmuramate dehydrogenase: murB.
- D-Alanine <=> D-Alanyl-D-alanine. ATP + 2 D-Alanine <=> ADP + Orthophosphate + D-Alanyl-D-alanine (R01150, EC 6.3.2.4). Catalysed by D-alanine-D-alanine ligase: ddlA (Bdt_0560).
- trans,trans-Farnesyl diphosphate => di-trans,poly-cis-Undecaprenyl diphosphate. trans,trans-Farnesyl diphosphate + 8 Isopentenyl diphosphate <=> di-trans,poly-cis-Undecaprenyl diphosphate + 8 Diphosphate (R06447, EC 2.5.1.31). Catalysed by undecaprenyl diphosphate synthase: uppS (Bdt_3663).
- di-trans,poly-cis-Undecaprenyl diphosphate => di-trans,poly-cis-Undecaprenyl phosphate. di-trans,poly-cis-Undecaprenyl diphosphate + H2O <=> di-trans,poly-cis-Undecaprenyl phosphate + Orthophosphate (R05627, EC 3.6.1.27). Catalysed by undecaprenyl-diphosphatase: bacA (Bdt_2614).

Other genes on the map
- Bdt_3142: cell division protein [K03587; EC 3.4.16.4]
- ftsW (Bdt_3128): cell division protein FtsW [K03588; EC 2.4.99.28]
- Bdt_0131: penicillin-binding protein [K03814; EC 2.4.99.28]
- mtgA (Bdt_2789): monofunctional biosynthetic peptidoglycan transglycosylase [K03814; EC 2.4.99.28]
- pbpB (Bdt_3430): penicillin-binding protein A [K05364]
- mrcB (Bdt_3272): penicillin-binding protein 1B [K05365; EC 2.4.99.28, 3.4.16.4]
- mrcA (Bdt_0150): penicillin-binding protein 1A [K05366; EC 2.4.99.28, 3.4.16.4]
- pbpC (Bdt_0293): bifunctional penicillin-binding protein [K05367; EC 2.4.99.28]
- Bdt_2401: penicillin-binding protein [K05515; EC 3.4.16.4]
- rodA (Bdt_2402): rod shape-determining protein [K05837; EC 2.4.99.28]
- dacA (Bdt_2010): hypothetical protein [K07258; EC 3.4.16.4]
- dacB (Bdt_3167): D-alanyl-D-alanine carboxypeptidase [K07259; EC 3.4.16.4, 3.4.21.-]

The pathway described above: Peptidoglycan biosynthesis - Bdellovibrio bacteriovorus Tiberius
KEGG pathway bbat00550
Class: Metabolism > Glycan biosynthesis and metabolism
